Glycolysis / Gluconeogenesis in Thioclava dalianensis DLFJ1 1
Subsystem of EMBL GEMs Thioclava dalianensis DLFJ1 1, a genome-scale metabolic model of Thioclava dalianensis DLFJ1 1. It holds 21 reactions and 28 genes.
The model file names no subsystems; reactions are grouped by the subsystem or pathway that their identifiers have in BiGG, VMH, KEGG or MetaCyc, so a group may be only a fragment of its pathway.

1. Enolase, EC 4.2.1.11
   D-Glycerate 2-phosphate ⇌ H2O + Phosphoenolpyruvate  (cytosol)
   Genes: WP_038061164.1

2. Pyruvate kinase, EC 2.7.1.40
   ADP + H+ + Phosphoenolpyruvate → ATP + Pyruvate  (cytosol)
   Genes: WP_038061263.1 or WP_038061666.1

3. Pyruvate dehydrogenase, EC 2.3.1.12
   Coenzyme A + Nicotinamide adenine dinucleotide + Pyruvate → Acetyl-CoA + CO2 + Nicotinamide adenine dinucleotide - reduced  (cytosol)
   Genes: WP_038066294.1 and WP_038068067.1 and WP_081856394.1

4. Pyruvate-ferredoxin oxidoreductase, EC 1.2.7.1, 1.2.7.11
   Coenzyme A + Pyruvate + 2 Oxidized ferredoxin → Acetyl-CoA + CO2 + H+ + 2 Reduced ferredoxin  (cytosol)

5. Fructose-bisphosphate aldolase, EC 4.1.2.13
   D-Fructose 1,6-bisphosphate ⇌ Dihydroxyacetone phosphate + Glyceraldehyde 3-phosphate  (cytosol)
   Genes: WP_038065020.1

6. Triose-phosphate isomerase, EC 5.3.1.1
   Dihydroxyacetone phosphate ⇌ Glyceraldehyde 3-phosphate  (cytosol)
   Genes: WP_038065022.1 or WP_038068325.1

7. Glyceraldehyde-3-phosphate dehydrogenase, EC 1.2.1.59
   Glyceraldehyde 3-phosphate + Nicotinamide adenine dinucleotide + Phosphate ⇌ 3-Phospho-D-glyceroyl phosphate + H+ + Nicotinamide adenine dinucleotide - reduced  (cytosol)
   Genes: WP_038061992.1 or WP_038065285.1 or WP_038065289.1

8. Glyceraldehyde-3-phosphate dehydrogenase (NAD(P)+) (phosphorylating), EC 1.2.1.59
   3-Phospho-D-glyceroyl phosphate + H+ + Nicotinamide adenine dinucleotide phosphate - reduced → Glyceraldehyde 3-phosphate + Nicotinamide adenine dinucleotide phosphate + Phosphate  (cytosol)
   Genes: WP_038061992.1 or WP_038065285.1

9. Phosphoglycerate kinase, EC 2.7.2.3
   3-Phospho-D-glycerate + ATP ⇌ 3-Phospho-D-glyceroyl phosphate + ADP  (cytosol)
   Genes: WP_038065022.1

10. Fructose-bisphosphatase, EC 3.1.3.11
   D-Fructose 1,6-bisphosphate + H2O → D-Fructose 6-phosphate + Phosphate  (cytosol)
   Genes: WP_038063886.1 or WP_038064229.1

11. Glucose-6-phosphate isomerase, EC 5.3.1.9
   D-Glucose 6-phosphate ⇌ D-Fructose 6-phosphate  (cytosol)
   Genes: WP_038066913.1

12. Glycine-cleavage complex, EC 1.8.1.4
   Nicotinamide adenine dinucleotide + Dihydrolipolprotein → H+ + Nicotinamide adenine dinucleotide - reduced + Lipoylprotein  (cytosol)
   Genes: WP_038065970.1

13. Hexokinase (D-glucose:ATP), EC 2.7.1.2
   ATP + D-Glucose → ADP + D-Glucose 6-phosphate + H+  (cytosol)
   Genes: WP_038062533.1 or WP_038065000.1

14. PEPCK re, EC 4.1.1.32
   GTP + Oxaloacetate → CO2 + GDP + Phosphoenolpyruvate  (cytosol)
   Genes: WP_038067190.1

15. Phosphoglycerate mutase, EC 5.4.2.12
   D-Glycerate 2-phosphate ⇌ 3-Phospho-D-glycerate  (cytosol)
   Genes: WP_038066353.1 or WP_038067814.1

16. 1,4-alpha-glucan branching enzyme (glycogen -> bglycogen), EC 2.4.1.18
   Glycogen → Branching glycogen  (cytosol)
   Genes: WP_038060774.1

17. Glycogen phosphorylase, EC 2.4.1.1
   Branching glycogen + Phosphate → D-Glucose 1-phosphate  (cytosol)
   Genes: WP_038060771.1

18. Glucose-1-phosphate adenylyltransferase, EC 2.7.7.27
   ATP + D-Glucose 1-phosphate + H+ → ADPglucose + Diphosphate  (cytosol)
   Genes: WP_038060777.1 or WP_038068248.1

19. Glycogen synthase (ADPGlc), EC 2.4.1.21
   ADPglucose → ADP + Glycogen + H+  (cytosol)
   Genes: WP_038060780.1 or WP_051693335.1

20. Glycogen phosphorylase
   Glycogen + Phosphate → D-Glucose 1-phosphate  (cytosol)
   Genes: WP_038060771.1 or WP_038060774.1

21. Glycogen debranching enzyme (bglycogen -> glycogen), EC 2.4.1.18
   Branching glycogen → Glycogen  (cytosol)
   Genes: WP_038060784.1